A KEGG organism pathway
Organism: Mycoplasmopsis meleagridis (Prokaryotes > Bacteria > Mycoplasmatota > Mycoplasmopsis)
Projected from a reference pathway through KEGG orthologs, so not all of it need apply to this organism.
Only part of this genome's gene assignments is listed here.

## Reactions
* Glycine <=> L-Serine. 5,10-Methylenetetrahydrofolate + Glycine + H2O <=> Tetrahydrofolate + L-Serine (R00945, EC 2.1.2.1). Catalysed by glycine hydroxymethyltransferase: MCYN0465 (NCTC10153_00501).
* 2-Phospho-D-glycerate <=> 3-Phospho-D-glycerate (R01518, EC 5.4.2.12). Catalysed by 2,3-bisphosphoglycerate-independent phosphoglycerate mutase: pgm (NCTC10153_00175).

Name of this pathway: Glycine, serine and threonine metabolism - Mycoplasmopsis meleagridis
KEGG pathway mmel00260
Class: Metabolism > Amino acid metabolism
